MapMan bin: Protein biosynthesis > ribosome biogenesis > rRNA biosynthesis > rRNA transcription > rDNA transcriptional regulator (MAS2)
Species: Magnolia biondii
Database: MapMan bin assignment (PLAZA 5.0)
Identifier: 17.1.1.1.3
Parent bin: Protein biosynthesis > ribosome biogenesis > rRNA biosynthesis > rRNA transcription

Genes assigned to this bin (1):
- MBI07_g03188_MAGBIO
